Target: Mtres1
Organism: Rattus norvegicus (translated from human by orthology)
Evidence: text mining, prediction, high-throughput screens or automatic expansion of pathway diagrams; not curated as such by hand
Identifier: A0A8I6A8Y4

Text-mined or predicted regulation:
Transcription factors without a cited paper, each regulates transcription of Mtres1: A0A8I5ZMQ8 [ENCODE-proximal, PAZAR, DoRothEA confidence D]; E2f4, Egr1, Ets1, Fos, Foxa1, Foxp1, Hnf4a, Mitf, Prdm14, Tfap2c [PAZAR, DoRothEA confidence D]; Esr1 [JASPAR, PAZAR, DoRothEA confidence C]